One subsystem of KBase model GCF_000015825.1, a genome-scale metabolic model of Methanoculleus marisnigri JR1: 6 reactions and 2 genes.
The model file names no subsystems; reactions are grouped by the subsystem or pathway that their identifiers have in BiGG, VMH, KEGG or MetaCyc, so a group may be only a fragment of its pathway.

reaction | equation | compartment | EC | gene rule | PMID
LL-2,6-Diaminoheptanedioate 2-epimerase | LL-2,6-Diaminopimelate <=> meso-2,6-Diaminopimelate | cytosol | 5.1.1.7 | dapF | -
meso-2,6-diaminoheptanedioate carboxy-lyase (L-lysine-forming) | H+ + meso-2,6-Diaminopimelate => CO2 + L-Lysine | cytosol | 4.1.1.20 | lysA | -
UDP-N-acetylmuramoyl-L-alanyl-D-glutamate:(L)-meso-2,6-diaminoheptanedioate gamma-ligase (ADP-forming) | ATP + meso-2,6-Diaminopimelate + UDP-N-acetylmuramoyl-L-alanyl-D-glutamate => ADP + Phosphate + H+ + UDP-N-acetylmuramoyl-L-alanyl-D-gamma-glutamyl-meso-2-6-diaminopimelate | cytosol | 6.3.2.13 | - | -
UDP-N-acetylmuramoyl-L-alanyl-D-glutamyl-meso-2,6-diaminoheptanedioate:D-alanyl-D-alanine ligase(ADP-forming) | ATP + Ala-Ala + UDP-N-acetylmuramoyl-L-alanyl-D-gamma-glutamyl-meso-2-6-diaminopimelate => ADP + Phosphate + H+ + UDP-N-acetylmuramoyl-L-alanyl-D-glutamyl-6-carboxy-L-lysyl-D-alanyl- D-alanine | cytosol | 6.3.2.10, 6.3.2.15 | - | -
rxn03012 | L-2-Amino-6-oxopimelate => H2O + H+ + tetrahydrodipicolinate | cytosol | 3.5.99.- | - | -
2,3,4,5-Tetrahydrodipicolinate:NADP+ oxidoreductase | NADPH + H+ + Dihydrodipicolinate => NADP + tetrahydrodipicolinate | cytosol | 1.3.1.26 | - | -

Genes: dapF, lysA

Subsystem: Lysine biosynthesis